Tetrahydrofolate interconversion in Candidatus Blochmanniella pennsylvanica str. BPEN

Class: One-carbon metabolism. Proteins placed by automatic annotation (unreviewed entries).

Member: methylenetetrahydrofolate reductase (NADH) (EC 1.5.1.54); methylenetetrahydrofolate reductase [NAD(P)H] (EC 1.5.1.20). Genes: metF (BPEN_619, Q494D0)
  (6S)-5-methyl-5,6,7,8-tetrahydrofolate + NAD(+) = (6R)-5,10-methylene-5,6,7,8-tetrahydrofolate + NADH + H(+) [RHEA:19821]
